# Fructilactobacillus myrtifloralis KI16_H9

Carbohydrate-active enzymes of this genome, by CAZy family (locus or protein name [GenBank protein]).
Taxonomy ID: 2940301
Lineage: cellular organisms; Bacteria; Bacillati; Bacillota; Bacilli; Lactobacillales; Lactobacillaceae; Fructilactobacillus
Glycoside Hydrolases (GH) in 11 proteins; GlycosylTransferases (GT) in 17 proteins; Carbohydrate-Binding Modules (CBM) in 3 proteins

GH3
  M3M35_03510 [USS85712.1]
GH13
  M3M35_05145 [USS84695.1]
GH25
  M3M35_02760 [USS85580.1]
  M3M35_07340 [USS85096.1]
GH32
  M3M35_05175 [USS84701.1]
GH70
  M3M35_01355 [USS85339.1]
GH73
  M3M35_02910 [USS85786.1]
  M3M35_05855 [USS84829.1]
  M3M35_03850 [USS84460.1]
  M3M35_05505 [USS84762.1]
GHnc
  M3M35_07285 [USS85085.1]
GT2
  M3M35_05285 [USS84722.1]
  M3M35_02630 [USS85558.1]
  M3M35_05270 [USS84719.1]
GT4
  M3M35_06830 [USS84996.1]
  M3M35_02575 [USS85547.1]
  M3M35_04285 [USS84543.1]
  M3M35_02570 [USS85546.1]
GT8
  M3M35_05185 [USS84703.1]
GT28
  M3M35_02340 (MurG) [USS85525.1]
GT51
  M3M35_01270 [USS85323.1]
  M3M35_00750 [USS85223.1]
GT101
  M3M35_05275 [USS84720.1]
GT111
  M3M35_05295 [USS84724.1]
GT119
  M3M35_00295 [USS85149.1]
  M3M35_02195 [USS85497.1]
GT125
  M3M35_05325 (fragment) [USS84729.1]
GTnc
  M3M35_05290 [USS84723.1]
CBM50
  M3M35_01540 [USS85375.1]
  M3M35_05150 [USS84696.1]
  M3M35_03830 [USS84456.1]